D-ribose degradation in Henriciella mobilis

Class: Carbohydrate metabolism. Proteins placed by automatic annotation (unreviewed entries).

Sub-pathway: D-ribose 5-phosphate from beta-D-ribopyranose
Step 2 of 2: ribokinase (EC 2.7.1.15). Genes: rbsK (D1223_02795, A0A399RR16)
  D-ribose + ATP = D-ribose 5-phosphate + ADP + H(+) [RHEA:13697]
